Gut microbiome atlas model msp_1159: Reactions with no subsystem (part 1 of 2)
Organism: unclassified Collinsella (metagenomic species pangenome msp_1159)
266 reactions.

1. Triphosphate phosphohydrolase (rxn00106), EC 3.6.1.25, 3.6.1.1
   Phosphate + PPi -> H2O + Triphosphate  (cytosol)

2. ATP:polyphosphate phosphotransferase (rxn00104), EC 2.7.4.1
   ADP + H+ + Triphosphate -> ATP + PPi  (cytosol)

3. adenylate kinase (Inorganic triphosphate) (rxn10052), EC 2.7.4.3
   AMP + H+ + Triphosphate <-> ADP + PPi  (cytosol)

4. Adenosine 3',5'-bisphosphate 3'(2')-phosphohydrolase (rxn00137), EC 3.1.3.7
   H2O + Adenosine 3-5-bisphosphate -> Phosphate + AMP + H+  (cytosol)

5. S-Adenosyl-L-homocysteine aminohydrolase (rxn00142), EC 3.5.4.28
   NH3 + S-Inosyl-L-homocysteine -> H2O + S-Adenosyl-homocysteine + H+  (cytosol)

6. uroporphyrinogen methyltransferase (rxn09557), EC 2.1.1.107
   2 S-Adenosyl-L-methionine + UroporphyrinogenIII <-> 2 S-Adenosyl-homocysteine + 4 H+ + Sirohydrochlorin  (cytosol)

7. sirohydrochlorin ferrochelatase (rxn12221)
   Fe2+ + Sirohydrochlorin <-> 2 H+ + Siroheme  (cytosol)

8. Biomass_Bacteria
   54.613 H2O + 59.98 ATP + 0.001787 NAD + 4.5e-05 NADH + 0.000335 NADPH + 0.000112 NADP + 0.000168 CoA + 0.01128 NH3 + 0.000223 FAD + 0.000223 Pyridoxal phosphate + 0.000223 S-Adenosyl-L-methionine + 0.000279 Acetyl-CoA + 0.2557 L-Glutamate + 0.000223 Heme + 0.003008 Mn2+ + 0.5953 Glycine + 0.003008 Zn2+ + 0.4991 L-Alanine + 0.2091 GTP + 0.3334 L-Lysine + 0.2342 L-Aspartate + 0.000223 GSH + 0.00376 Sulfate + 0.2874 L-Arginine + 0.1298 CTP + 0.2557 L-Glutamine + 0.2097 L-Serine + 0.000223 TPP + 0.003008 Cu2+ + 0.1493 L-Methionine + 0.1401 UTP + 0.004512 Ca2+ + 0.05523 L-Tryptophan + 0.18 L-Phenylalanine + 0.134 L-Tyrosine + 3.1e-05 Malonyl-CoA + 9.8e-05 Succinyl-CoA + 0.08899 L-Cysteine + 0.000223 Tetrahydrofolate + 0.004512 Cl- + 0.4378 L-Leucine + 0.02481 dATP + 0.03327 Putrescine + 0.0921 L-Histidine + 0.000223 5-10-Methylenetetrahydrofolate + 0.2148 L-Proline + 0.2342 L-Asparagine + 0.003008 Co2+ + 0.4119 L-Valine + 0.2465 L-Threonine + 0.000223 10-Formyltetrahydrofolate + 0.000223 Chorismate + 0.000223 Riboflavin + 0.02561 dGTP + 0.007519 Mg + 0.006744 Spermidine + 0.2823 L-Isoleucine + 0.000223 5-Methyltetrahydrofolate + 0.02561 dCTP + 0.02481 TTP + 0.000223 Siroheme + 5.5e-05 Bactoprenyl diphosphate + 0.006767 Fe2+ + 0.006767 fe3 + 0.001345 two linked disacharide tripeptide murein units (uncrosslinked, middle of chain) + 0.000605 two disacharide linked murein units, tripeptide crosslinked tetrapeptide (A2pm->D-ala) (middle of chain) + 0.005381 two linked disacharide tetrapeptide murein units (uncrosslinked, middle of chain) + 0.005448 two disacharide linked murein units, tetrapeptide corsslinked tetrapeptide (A2pm->D-ala) (middle of chain) + 0.000673 three disacharide linked murein units (tetrapeptide crosslinked tetrapeptide (A2pm->D-ala) & tetrapeptide corsslinked tetrapeptide (A2pm->D-ala)) (middle of chain) -> 59.81 ADP + 58.8062 Phosphate + 0.7498 PPi + 59.81 H+ + Biomass  (cytosol)

9. 2,3-Diaminopropionate ammonia-lyase (rxn00144), EC 4.3.1.15
   H2O + H+ + 2,3-Diaminopropionate -> 2 NH3 + Pyruvate  (cytosol)

10. Cystathionine L-homocysteine-lyase (deaminating) (rxn00950), EC 4.4.1.8
   H2O + Cystathionine <-> NH3 + Pyruvate + Homocysteine  (cytosol)

11. 2-Acetolactate pyruvate-lyase (carboxylating) (rxn02185), EC 2.2.1.6
   TPP + ALCTT <-> Pyruvate + 2-Hydroxyethyl-ThPP  (cytosol)

12. rxn05938, EC 1.2.7.1
   CoA + Pyruvate + Oxidizedferredoxin -> CO2 + Acetyl-CoA + H+ + Reducedferredoxin  (cytosol)

13. Acetyl-CoA:citrate CoA-transferase (rxn00972), EC 2.8.3.10
   Acetyl-CoA + Citrate <-> Acetate + (3S)-Citryl-CoA  (cytosol)

14. Acetate:citrate-(pro-3S)-lyase(thiol-form) ligase (AMP-forming) (rxn06694), EC 6.2.1.22
   ATP + Acetate + H+ + Citrate (pro-3S)-lyase (thiol form) <-> PPi + AMP + Citrate (pro-3S)-lyase (acetyl form)  (cytosol)

15. Acetyl-CoA:carbon-dioxide ligase (ADP-forming) (rxn06673), EC 6.4.1.2
   Acetyl-CoA + Carboxybiotin-carboxyl-carrier protein -> Malonyl-CoA + Holo-[carboxylase]  (cytosol)

16. biotin-carboxyl-carrier-protein:carbon-dioxide ligase (ADP-forming) (rxn06672), EC 6.3.4.14
   ATP + H2CO3 + Holo-[carboxylase] <-> ADP + Phosphate + H+ + Carboxybiotin-carboxyl-carrier protein  (cytosol)

17. Enoyl-CoA hydratase/aldolase (rxn12676)
   H2O + 4-Coumaroyl-CoA <-> Acetyl-CoA + p-Hydroxybenzaldehyde  (cytosol)

18. 4-hydroxybenzoyl-CoA formation (rxn13207)
   H2O + NAD + CoA + 4-Coumaroyl-CoA <-> NADH + Acetyl-CoA + H+ + 4-hydroxybenoyl-CoA  (cytosol)

19. acetyl-CoA:phosphinothricin N-acetyltransferase (rxn14279), EC 2.3.1.183
   Acetyl-CoA + Phosphinothricin <-> CoA + N-Acetylphinothricin  (cytosol)

20. 4-hydroxybenzoate formation (rxn13208)
   H2O + 4-hydroxybenoyl-CoA <-> CoA + H+ + 4-Hydroxybenzoate  (cytosol)

21. 4-hydroxy-benzyl-alcohol dehydrogenase (rxn12239)
   NAD + 4-Hydroxy-benzylalcohol <-> NADH + H+ + p-Hydroxybenzaldehyde  (cytosol)

22. L-Glutamate:ferredoxin oxidoreductase (transaminating) (rxn05760), EC 1.4.7.1
   2 L-Glutamate + Oxidizedferredoxin <-> 2-Oxoglutarate + L-Glutamine + 2 H+ + Reducedferredoxin  (cytosol)

23. 4-Hydroxy-L-glutamate:2-oxoglutarate aminotransferase (rxn02339), EC 2.6.1.23, 2.6.1.1
   2-Oxoglutarate + 4-Hydroxy-L-glutamate <-> L-Glutamate + 4-Hydroxy-2-oxoglutarate  (cytosol)

24. 2-oxoglutarate synthase (rev) (rxn05939), EC 1.2.7.3
   CO2 + H+ + Succinyl-CoA + Reducedferredoxin <-> CoA + 2-Oxoglutarate + Oxidizedferredoxin  (cytosol)

25. rxn11732, EC 1.1.1.95
   NADH + 2-Oxoglutarate + H+ -> NAD + 2-Hydroxyglutarate  (cytosol)

26. Reduced ferredoxin:H+ oxidoreductase (rxn05759), EC 1.12.7.2
   2 Oxidizedferredoxin + H2 -> 2 H+ + 2 Reducedferredoxin  (cytosol)

27. Ferredoxin:NADP+ oxidoreductase (rxn05937), EC 1.18.1.2
   NADP + H+ + Reducedferredoxin <-> NADPH + Oxidizedferredoxin  (cytosol)

28. 2-oxobutanoate:ferredoxin 2-oxidoreductase (CoA-propionylating) (rxn05940), EC 1.2.7.1, 1.2.7.2
   CoA + 2-Oxobutyrate + Oxidizedferredoxin <-> CO2 + H+ + Propionyl-CoA + Reducedferredoxin  (cytosol)

29. Phosphoenolpyruvate:protein-L-histidine N-pros-phosphotransferase (rxn06200), EC 2.7.3.9
   Pyruvate + H+ + Protein N-pros-phosphohistidine -> Phosphoenolpyruvate + Protein histidine  (cytosol)

30. CTP:pyruvate O2-phosphotransferase (rxn00411), EC 2.7.1.40
   Phosphoenolpyruvate + CDP -> Pyruvate + CTP  (cytosol)

31. PDH2 (rxn10951), EC 1.2.7.1
   CoA + Pyruvate + FMN + H+ -> CO2 + Acetyl-CoA + FMNH2  (cytosol)

32. TMDSf (rxn11007), EC 2.1.1.45
   5-10-Methylenetetrahydrofolate + dUMP + FMNH2 <-> FMN + Tetrahydrofolate + dTMP  (cytosol)

33. Hypothetical enzyme (rxn13147)
   H2O + Pyruvate + Glyceraldehyde3-phosphate -> Phosphate + CO2 + 1-Deoxy-D-xylulose  (cytosol)

34. thiazole synthesis from xylulose (rxn10816)
   L-Tyrosine + L-Cysteine + 1-Deoxy-D-xylulose -> H2O + CO2 + NH3 + Pyruvate + 2 H+ + 4-Methyl-5--2-hydroxyethyl-thiazole + 4-Hydroxy-benzylalcohol  (cytosol)

35. rxn90004, EC 2.7.1.40
   Pyruvate + dCTP <-> Phosphoenolpyruvate + dCDP  (cytosol)

36. UTP:pyruvate O2-phosphotransferase (rxn00460), EC 2.7.1.40
   UDP + Phosphoenolpyruvate -> Pyruvate + UTP  (cytosol)

37. rxn90005, EC 2.7.1.40
   Pyruvate + TTP <-> Phosphoenolpyruvate + dTDP  (cytosol)

38. ITP:pyruvate O2-phosphotransferase (rxn00517), EC 2.7.1.40
   Phosphoenolpyruvate + IDP -> Pyruvate + ITP  (cytosol)

39. ITP:D-fructose-6-phosphate 1-phosphotransferase (rxn00557), EC 2.7.1.11
   ITP + D-fructose-6-phosphate -> IDP + D-fructose-1,6-bisphosphate  (cytosol)

40. adentylate kinase (ITP) (rxn08067), EC 2.7.4.3
   AMP + ITP <-> ADP + IDP  (cytosol)

41. ITP:Sedoheptulose 7-phosphate 1-phosphotransferase (rxn01348), EC 2.7.1.11
   ITP + Sedoheptulose7-phosphate -> IDP + Sedoheptulose 1,7-bisphosphate  (cytosol)

42. UTP:D-fructose-6-phosphate 1-phosphotransferase (rxn00556), EC 2.7.1.11
   UTP + D-fructose-6-phosphate -> UDP + D-fructose-1,6-bisphosphate  (cytosol)

43. UTP:Sedoheptulose 7-phosphate 1-phosphotransferase (rxn01347), EC 2.7.1.11
   UTP + Sedoheptulose7-phosphate -> UDP + Sedoheptulose 1,7-bisphosphate  (cytosol)

44. UDP-N-acetylglucosamine diphosphorylase (rxn09486), EC 2.7.7.23
   UTP + N-Acetyl-D-glucosamine1-phosphate <-> PPi + UDP-N-acetyl-D-galactosamine  (cytosol)

45. CTP:D-fructose-6-phosphate 1-phosphotransferase (rxn00554), EC 2.7.1.11
   CTP + D-fructose-6-phosphate -> CDP + D-fructose-1,6-bisphosphate  (cytosol)

46. CTP:Sedoheptulose 7-phosphate 1-phosphotransferase (rxn01346), EC 2.7.1.11
   CTP + Sedoheptulose7-phosphate -> CDP + Sedoheptulose 1,7-bisphosphate  (cytosol)

47. CDP-diacylglycerol synthetase (n-C12:0) (rxn08306), EC 2.7.7.41
   CTP + 1,2-didodecanoyl-sn-glycerol 3-phosphate <-> PPi + CDP-1,2-didodecanoylglycerol  (cytosol)

48. Phosphatidylglycerol synthase (n-C12:0) (rxn09108), EC 2.7.8.5
   Glycerol-3-phosphate + CDP-1,2-didodecanoylglycerol <-> CMP + Phosphatidylglycerophosphate didodecanoyl  (cytosol)

49. CDP-diacylglycerol synthetase (n-C14:0) (rxn08307), EC 2.7.7.41
   CTP + 1,2-ditetradecanoyl-sn-glycerol 3-phosphate <-> PPi + CDP-1,2-ditetradecanoylglycerol  (cytosol)

50. Phosphatidylglycerol synthase (n-C14:0) (rxn09109), EC 2.7.8.5
   Glycerol-3-phosphate + CDP-1,2-ditetradecanoylglycerol <-> CMP + Phosphatidylglycerophosphate ditetradecanoyl  (cytosol)

51. CDP-diacylglycerol synthetase (n-C14:1) (rxn08308), EC 2.7.7.41
   CTP + 1,2-ditetradec-7-enoyl-sn-glycerol 3-phosphate <-> PPi + CDP-1,2-ditetradec-7-enoylglycerol  (cytosol)

52. Phosphatidylglycerol synthase (n-C14:1) (rxn09110), EC 2.7.8.5
   Glycerol-3-phosphate + CDP-1,2-ditetradec-7-enoylglycerol <-> CMP + Phosphatidylglycerophosphate ditetradec-7-enoyl  (cytosol)

53. CDP-diacylglycerol synthetase (n-C16:0) (rxn08309), EC 2.7.7.41
   CTP + 1,2-dihexadecanoyl-sn-glycerol 3-phosphate <-> PPi + CDP-1,2-dihexadecanoylglycerol  (cytosol)

54. Phosphatidylglycerol synthase (n-C16:0) (rxn09111), EC 2.7.8.5
   Glycerol-3-phosphate + CDP-1,2-dihexadecanoylglycerol -> CMP + Phosphatidylglycerophosphate dihexadecanoyl  (cytosol)

55. CDP-diacylglycerol synthetase (n-C16:1) (rxn08310), EC 2.7.7.41
   CTP + 1,2-dihexadec-9-enoyl-sn-glycerol 3-phosphate <-> PPi + CDP-1,2-dihexadec-9-enoylglycerol  (cytosol)

56. Phosphatidylglycerol synthase (n-C16:1) (rxn09112), EC 2.7.8.5
   Glycerol-3-phosphate + CDP-1,2-dihexadec-9-enoylglycerol <-> CMP + Phosphatidylglycerophosphate dihexadec-9-enoyl  (cytosol)

57. CDP-diacylglycerol synthetase (n-C18:0) (rxn08311), EC 2.7.7.41
   CTP + 1,2-dioctadecanoyl-sn-glycerol 3-phosphate <-> PPi + CDP-1,2-dioctadecanoylglycerol  (cytosol)

58. Phosphatidylglycerol synthase (n-C18:0) (rxn09113), EC 2.7.8.5
   Glycerol-3-phosphate + CDP-1,2-dioctadecanoylglycerol <-> CMP + Phosphatidylglycerophosphate dioctadecanoyl  (cytosol)

59. CDP-diacylglycerol synthetase (n-C18:1) (rxn08312), EC 2.7.7.41
   CTP + 1,2-dioctadec-11-enoyl-sn-glycerol 3-phosphate <-> PPi + CDP-1,2-dioctadec-11-enoylglycerol  (cytosol)

60. Phosphatidylglycerol synthase (n-C18:1) (rxn09114), EC 2.7.8.5
   Glycerol-3-phosphate + CDP-1,2-dioctadec-11-enoylglycerol <-> CMP + Phosphatidylglycerophosphate dioctadec-11-enoyl  (cytosol)

61. ribonucleoside-triphosphate reductase (CTP) (flavodoxin) (rxn09237)
   CTP + flavodoxin (reduced) <-> H2O + dCTP + flavodoxin (oxidized)  (cytosol)

62. flavodoxin reductase (NADPH) (rxn08519), EC 1.18.1.2
   NADPH + H+ + flavodoxin (oxidized) <-> NADP + flavodoxin (reduced)  (cytosol)

63. ribonucleoside-triphosphate reductase (ATP) (flavodoxin) (rxn09235)
   ATP + flavodoxin (reduced) <-> H2O + dATP + flavodoxin (oxidized)  (cytosol)

64. rxn90003, EC 2.7.2.3
   H+ + dATP + 3-Phosphoglycerate <-> dADP + 1,3-Bisphospho-D-glycerate  (cytosol)

65. rxn90002, EC 2.7.2.3
   H+ + 3-Phosphoglycerate + dGTP <-> 1,3-Bisphospho-D-glycerate + dGDP  (cytosol)

66. phosphopantothenate-cysteine ligase (rxn10003), EC 6.3.2.5
   CTP + L-Cysteine + 4-phosphopantothenate -> Phosphate + H+ + CDP + (R)-4'-Phosphopantothenoyl-L-cysteine  (cytosol)

67. isoheptadecanoyl-phosphatidate cytidylyltransferase (rxn10220), EC 2.7.7.41
   CTP + 1,2-diisoheptadecanoyl-sn-glycerol 3-phosphate <-> PPi + CDP-1,2-diisoheptadecanoylglycerol  (cytosol)

68. isoheptadecanoyl-CDPdiacylglycerol:sn-glycerol-3-phosphate 3-phosphatidyltransferase (rxn10259), EC 2.7.8.5
   Glycerol-3-phosphate + CDP-1,2-diisoheptadecanoylglycerol -> CMP + Diisoheptadecanoylphosphatidylglycerophosphate  (cytosol)

69. anteisoheptadecanoyl-phosphatidate cytidylyltransferase (rxn10221), EC 2.7.7.41
   CTP + 1,2-dianteisoheptadecanoyl-sn-glycerol 3-phosphate <-> PPi + CDP-1,2-dianteisoheptadecanoylglycerol  (cytosol)

70. anteisoheptadecanoyl-CDPdiacylglycerol:sn-glycerol-3-phosphate 3-phosphatidyltransferase (rxn10260), EC 2.7.8.5
   Glycerol-3-phosphate + CDP-1,2-dianteisoheptadecanoylglycerol -> CMP + Dianteisoheptadecanoylphosphatidylglycerophosphate  (cytosol)

71. isotetradecanoyl-phosphatidate cytidylyltransferase (rxn10222), EC 2.7.7.41
   CTP + 1,2-diisotetradecanoyl-sn-glycerol 3-phosphate <-> PPi + CDP-1,2-diisotetradecanoylglycerol  (cytosol)

72. isotetradecanoyl-CDPdiacylglycerol:sn-glycerol-3-phosphate 3-phosphatidyltransferase (rxn10261), EC 2.7.8.5
   Glycerol-3-phosphate + CDP-1,2-diisotetradecanoylglycerol -> CMP + Diisotetradecanoylphosphatidylglycerophosphate  (cytosol)

73. isopentadecanoyl-phosphatidate cytidylyltransferase (rxn10223), EC 2.7.7.41
   CTP + 1,2-diisopentadecanoyl-sn-glycerol 3-phosphate <-> PPi + CDP-1,2-diisopentadecanoylglycerol  (cytosol)

74. isopentadecanoyl-CDPdiacylglycerol:sn-glycerol-3-phosphate 3-phosphatidyltransferase (rxn10262), EC 2.7.8.5
   Glycerol-3-phosphate + CDP-1,2-diisopentadecanoylglycerol -> CMP + Diisopentadecanoylphosphatidylglycerophosphate  (cytosol)

75. anteisopentadecanoyl-phosphatidate cytidylyltransferase (rxn10224), EC 2.7.7.41
   CTP + 1,2-dianteisopentadecanoyl-sn-glycerol 3-phosphate <-> PPi + CDP-1,2-dianteisopentadecanoylglycerol  (cytosol)

76. anteisopentadecanoyl-CDPdiacylglycerol:sn-glycerol-3-phosphate 3-phosphatidyltransferase (rxn10263), EC 2.7.8.5
   Glycerol-3-phosphate + CDP-1,2-dianteisopentadecanoylglycerol -> CMP + Dianteisopentadecanoylphosphatidylglycerophosphate  (cytosol)

77. isohexadecanoyl-phosphatidate cytidylyltransferase (rxn10225), EC 2.7.7.41
   CTP + 1,2-diisohexadecanoyl-sn-glycerol 3-phosphate <-> PPi + CDP-1,2-diisohexadecanoylglycerol  (cytosol)

78. isohexadecanoyl-CDPdiacylglycerol:sn-glycerol-3-phosphate 3-phosphatidyltransferase (rxn10264), EC 2.7.8.5
   Glycerol-3-phosphate + CDP-1,2-diisohexadecanoylglycerol -> CMP + Diisohexadecanoylphosphatidylglycerophosphate  (cytosol)

79. (S)-2-Aceto-2-hydroxybutanoate pyruvate-lyase (carboxylating) (rxn03194), EC 2.2.1.6
   2-Oxobutyrate + 2-Hydroxyethyl-ThPP -> TPP + 2-Aceto-2-hydroxybutanoate  (cytosol)

80. D-xylulose-5-phosphate:thiamin diphosphate (rxn04676), EC 2.2.1.1, 2.2.1.3
   TPP + D-Xylulose5-phosphate <-> Glyceraldehyde3-phosphate + 2-(1,2-Dihydroxyethyl)-TPP  (cytosol)

81. D-Sedoheptulose-7-phosphate:thiamin diphosphate (rxn04678), EC 2.2.1.1
   TPP + Sedoheptulose7-phosphate <-> ribose-5-phosphate + 2-(1,2-Dihydroxyethyl)-TPP  (cytosol)

82. trans-1,2-dihydrobenzene-1,2-diol:NADP+ oxidoreductase (rxn00585), EC 1.3.1.20
   NADP + trans-1,2-Dihydrobenzene-1,2-diol -> NADPH + H+ + Catechol  (cytosol)

83. 6-Phospho-beta-D-glucosyl-(1,4)-D-gluxose glucohydrolase (rxn00608), EC 3.2.1.86
   H2O + cellobiose 6-phoshate -> D-Glucose + D-glucose-6-phosphate  (cytosol)

84. Amylomaltase (maltohexaose) (rxn08129), EC 2.4.1.25
   Maltose + Maltohexaose <-> D-Glucose + Maltoheptaose  (cytosol)

85. Glucokinase (rxn09502), EC 2.7.1.2
   ATP + D-Glucose -> ADP + beta-D-Glucose 6-phosphate  (cytosol)

86. D-Glucose-6-phosphate ketol-isomerase (rxn00558), EC 5.3.1.9
   D-glucose-6-phosphate <-> D-fructose-6-phosphate  (cytosol)

87. Glycerone phosphate phosphohydrolase (alkaline optimum) (rxn00743), EC 3.1.3.1
   H2O + Glycerone-phosphate -> Phosphate + H+ + Glycerone  (cytosol)

88. 5-Methyltetrahyfrofolate:(acceptor) oxidoreductase (rxn00909), EC 1.5.1.20, 1.7.99.5
   5-10-Methylenetetrahydrofolate + FADH2 <-> FAD + 5-Methyltetrahydrofolate  (cytosol)

89. S-(5-deoxy-D-ribos-5-yl)-L-homocysteine homocysteine-lyase (rxn00955), EC 4.4.1.21
   H2O + S-Ribosylhomocysteine -> D-Ribose + Homocysteine  (cytosol)

90. Lactose 6-phosphate galactohydrolase (rxn01228), EC 3.2.1.23
   H2O + Lactose-6-phosphate -> Phosphate + H+ + LACT  (cytosol)

91. Lactose galactohydrolase (rxn00816), EC 3.2.1.108, 3.2.1.23
   H2O + LACT -> D-Glucose + Galactose  (cytosol)

92. aldose-1-epimerase (rxn08582), EC 5.1.3.3
   beta D-Galactose <-> Galactose  (cytosol)

93. Pyrimidine-5'-nucleotide phosphoribo(deoxyribo)hydrolase (rxn01562), EC 3.2.2.10
   H2O + Pyrimidine 5'-nucleotide -> 3 H+ + ribose-5-phosphate + Pyrimidine  (cytosol)

94. Purine nucleoside:orthophosphate ribosyltransferase (rxn01684), EC 2.4.2.1
   Phosphate + H+ + Nebularine <-> Purine + Ribose 1-phosphate  (cytosol)

95. (R)-10-Hydroxystearate 10-hydro-lyase (rxn02023), EC 4.2.1.53
   H2O + Oleate -> (R)-10-Hydroxystearate  (cytosol)

96. 2-Propyn-1-al:NAD+ oxidoreductase (rxn02106), EC 1.2.1.3
   H2O + NAD + 2-Propyn-1-al -> NADH + 2 H+ + Propynoate  (cytosol)

97. dTDPglucose 4-epimerase (rxn02138), EC 5.1.3.2
   dTDPglucose <-> dTDP-galactose  (cytosol)

98. 2-Acetolactate methylmutase (rxn02187), EC 5.4.99.3, 1.1.1.86
   2-Oxo-3-hydroxyisovalerate -> ALCTT  (cytosol)

99. Galactosylglycerol galactohydrolase (rxn02581), EC 3.2.1.23
   H2O + Galactosylglycerol -> Glycerol + Galactose  (cytosol)

100. Digalactosylceramide galactohydrolase (rxn02822), EC 3.2.1.22
   H2O + Digalactosylceramide -> Galactose + Cerebroside  (cytosol)

101. N-Acetylmuramoyl-Ala amidohydrolase (rxn02875), EC 3.5.1.28
   H2O + N-Acetylmuramoyl-Ala <-> L-Alanine + N-Acetyl-D-muramoate  (cytosol)

102. N-Acetylmuramoyl-Ala amidohydrolase (rxn14346), EC 3.5.1.28
   H2O + N-Acetylmuramoyl-Ala <-> L-Alanine + N-Acetylmuramate  (cytosol)

103. Trihexosylceramide N-acetylhexosaminohydrolase (rxn02922), EC 3.2.1.52
   H2O + Globoside -> N-Acetyl-D-chondrosamine + Trihexosylceramide  (cytosol)

104. 3-Phospho-D-erythronate hydro-lyase (rxn02936), EC 4.2.1.11
   3-Phospho-D-erythronate <-> H2O + Phosphoenol-4-deoxy-3-tetrulosonate  (cytosol)

105. (S)-4-Amino-5-oxopentanoate:NADP+ 5-oxidoreductase (rxn02990), EC 1.2.1.41
   NADP + Phosphate + L-Glutamate1-semialdehyde <-> NADPH + L-Glutamyl 1-phosphate  (cytosol)

106. Glycodeoxycholate amidohydrolase (rxn03094), EC 3.5.1.24
   H2O + Glycodeoxycholate <-> Glycine + Deoxycholate  (cytosol)

107. glycine-cleavage complex (lipoamide), mitochondrial (rxn09499), EC 1.4.4.2
   Glycine + H+ + Lipoamide <-> CO2 + S-aminomethyldihydrolipoamide  (cytosol)

108. Taurodeoxycholate amidohydrolase (rxn03095), EC 3.5.1.24
   H2O + Taurodeoxycholate <-> Taurine + Deoxycholate  (cytosol)

109. rxn03282, EC 1.1.1.1
   NAD + 5beta-Cholestane-3alpha,7alpha,26-triol <-> NADH + H+ + 3alpha,7alpha-Dihydroxy-5beta-cholestan-26-al  (cytosol)

110. 3alpha,7alpha-Dihydroxy-5beta-cholestan-26-al:NAD+ oxidoreductase (rxn03106), EC 1.2.1.3
   H2O + NAD + 3alpha,7alpha-Dihydroxy-5beta-cholestan-26-al -> NADH + 2 H+ + 3alpha,7alpha-Dihydroxy-5beta-cholestanate  (cytosol)

111. Se-Adenosylselenohomocysteine hydrolase (rxn03378), EC 3.3.1.1
   H2O + Se-Adenosylselenohomocysteine <-> Adenosine + Selenohomocysteine  (cytosol)

112. Undecaprenyl-diphospho-N-acetylmuramoyl-(N-acetylglucosamine)- (rxn03406), EC 6.3.1.2
   ATP + NH3 + Undecaprenyl-diphospho-N-acetylmuramoyl-(N-acetylglucosamine)-L-alanyl-D-glutamyl-L-lysyl-D-alanyl-D-alanine -> ADP + Phosphate + H+ + Undecaprenyl-diphospho-N-acetylmuramoyl-(N-acetylglucosamine)-L-alanyl-D-glutaminyl-L-lysyl-D-alanyl-D-alanine  (cytosol)

113. L-Alanyl-tRNA:UDP-N-acetylmuramoyl-L-alanyl-D-glutamyl-L-lysyl-D- (rxn06836), EC 2.3.2.10
   Undecaprenyl-diphospho-N-acetylmuramoyl-(N-acetylglucosamine)-L-alanyl-D-glutaminyl-L-lysyl-D-alanyl-D-alanine + 5 Glycyl-tRNA(Gly) -> 5 H+ + Undecaprenyl-diphospho-N-acetylmuramoyl-(N-acetylglucosamine)-L- alanyl-D-glutaminyl-L-lysyl-(glycyl)5-D-alanyl-D-alanine + 5 tRNA(Gly)  (cytosol)

114. L-Alanyl-tRNA:UDP-N-acetylmuramoyl-L-alanyl-D-glutamyl-L-lysyl-D- (rxn06837), EC 2.3.2.10
   4 H+ + Undecaprenyl-diphospho-N-acetylmuramoyl-(N-acetylglucosamine)-L- alanyl-D-isoglutaminyl-L-lysyl-(glycyl)5-D-alanyl-D-alanine + 5 tRNA(Gly) -> Undecaprenyl-diphospho-N-acetylmuramoyl-(N-acetylglucosamine)-L-alanyl-D-isoglutaminyl-L-lysyl-D-alanyl-D-alanine + 5 Glycyl-tRNA(Gly)  (cytosol)

115. L-Alanyl-tRNA:UDP-N-acetylmuramoyl-L-alanyl-D-glutamyl-L-lysyl-D- (rxn06838), EC 2.3.2.10
   Undecaprenyl-diphospho-N-acetylmuramoyl-(N-acetylglucosamine)-L-alanyl-D-glutaminyl-meso-2,6-diaminopimeloyl-D-alanyl-D-alanine + 5 Glycyl-tRNA(Gly) -> 5 H+ + Undecaprenyl-diphospho-N-acetylmuramoyl-(N-acetylglucosamine)-L- alanyl-D-glutaminyl-meso-2,6-diaminopimeloyl-(glycyl)5-D-alanyl-D- alanine + 5 tRNA(Gly)  (cytosol)

116. Undecaprenyl-diphospho-N-acetylmuramoyl-(N-acetylglucosamine)- (rxn03409), EC 6.3.1.2
   ATP + NH3 + Undecaprenyl-diphospho-N-acetylmuramoyl--N-acetylglucosamine-L-ala-D-glu-meso-2-6-diaminopimeloyl-D-ala-D-ala -> ADP + Phosphate + H+ + Undecaprenyl-diphospho-N-acetylmuramoyl-(N-acetylglucosamine)-L-alanyl-D-glutaminyl-meso-2,6-diaminopimeloyl-D-alanyl-D-alanine  (cytosol)

117. Gal-beta1->3GalNAc-beta1->4Gal-beta1->4Glc-beta1->1'Cer (rxn03462), EC 3.2.1.23
   H2O + GA1 -> Galactose + GA2  (cytosol)

118. beta-D-Galactosyl-1,4-beta-D-glucosylceramide (rxn02495), EC 3.2.1.52
   H2O + GA2 -> N-Acetyl-D-chondrosamine + LacCer  (cytosol)

119. rxn03548, EC 1.1.1.1
   trans-3-Chloro-2-propene-1-ol -> 2 H+ + 3-Chloroallyl aldehyde  (cytosol)

120. ADPglucose:sn-glycerol-3-phosphate 2-beta-D-glucosyltransferase (rxn03553), EC 1.2.1.3
   H2O + 3-Chloroallyl aldehyde -> 3 H+ + cis-3-Chloroacrylic acid  (cytosol)

121. rxn03549, EC 1.1.1.1
   cis-3-Chloro-2-propene-1-ol -> 2 H+ + 3-Chloroallyl aldehyde  (cytosol)

122. UDPMurAc(oyl-L-Ala-D-gamma-Glu-L-Lys-D-Ala-D-Ala):undecaprenyl- (rxn03902), EC 2.7.8.13
   Undecaprenylphosphate + UDP-N-acetylmuramoyl-L-alanyl-D-glutamyl-L-lysyl-D-alanyl-D-alanine <-> UMP + N-acetylmuramoyl-L-alanyl-D-glutamyl-L-lysyl-D-alanyl-D-alanine-diphosphoundecaprenol  (cytosol)

123. di-trans,poly-cis-decaprenyl-diphosphate:isopentenyl-diphosphate (rxn05030), EC 2.5.1.31
   Isopentenyldiphosphate + all trans Decaprenyl diphosphate -> PPi + Bactoprenyl diphosphate  (cytosol)

124. murein polymerizing transglycosylase 2 (three linked units) (rxn08958)
   Undecaprenyl-diphospho-N-acetylmuramoyl--N-acetylglucosamine-L-ala-D-glu-meso-2-6-diaminopimeloyl-D-ala-D-ala + two linked disacharide pentapeptide murein units (uncrosslinked, middle of chain) <-> Bactoprenyl diphosphate + three linked disacharide pentapeptide murein units (uncrosslinked, middle of chain)  (cytosol)

125. murein crosslinking transpeptidase 1A:(A2pm->D-ala) (periplasm) (rxn08889)
   three linked disacharide pentapeptide murein units (uncrosslinked, middle of chain) <-> 2 D-Alanine + three disacharide linked murein units (pentapeptide crosslinked tetrapeptide (A2pm->D-ala) tetrapeptide corsslinked tetrapeptide (A2pm->D-ala)) (middle of chain)  (cytosol)

126. murein D,D-carboxypeptidase (murein5px4p) (periplasm) (rxn08890), EC 3.4.16.4
   H2O + two disacharide linked murein units, pentapeptide crosslinked tetrapeptide (A2pm->D-ala) (middle of chain) <-> D-Alanine + two disacharide linked murein units, tetrapeptide corsslinked tetrapeptide (A2pm->D-ala) (middle of chain)  (cytosol)

127. murein D,D-carboxypeptidase (murein5px4px4p) (periplasm) (rxn08891), EC 3.4.16.4
   H2O + three disacharide linked murein units (pentapeptide crosslinked tetrapeptide (A2pm->D-ala) tetrapeptide corsslinked tetrapeptide (A2pm->D-ala)) (middle of chain) <-> D-Alanine + three disacharide linked murein units (tetrapeptide crosslinked tetrapeptide (A2pm->D-ala) & tetrapeptide corsslinked tetrapeptide (A2pm->D-ala)) (middle of chain)  (cytosol)